colanic acid building blocks biosynthesis (PW000951)

Organism: Escherichia coli K-12 MG1655
Source: ECMDB

Reactions of these enzymes among the pathway's metabolites
1. Guanosine diphosphate mannose => Water + GDP-4-Dehydro-6-deoxy-D-mannose; enzyme: GDP-mannose 4,6-dehydratase (gmd)
2. GDP-4-Dehydro-6-deoxy-D-mannose + NADPH + Hydrogen Ion => GDP-L-fucose + NADP; enzyme: GDP-L-fucose synthase (fcl)
3. UDP-Glucose => Uridine diphosphategalactose; enzyme: Galactose-1-phosphate uridylyltransferase (galT)

Proteins
Colanic acid biosynthesis protein wcaK (wcaK, b2045, P71242); GDP-L-fucose synthase (fcl, b2052, P32055); GDP-mannose 4,6-dehydratase (gmd, b2053, P0AC88); Galactose-1-phosphate uridylyltransferase (galT, b0758, P09148); Glucose-6-phosphate isomerase (pgi, b4025, P0A6T1); Glucose-specific phosphotransferase enzyme IIA component (crr, b2417, P69783); Mannose permease IIC component (manY, b1818, P69801); Mannose permease IID component (manZ, b1819, P69805); Mannose-1-phosphate guanylyltransferase (manC, b2049, P24174); Mannose-6-phosphate isomerase (manA, b1613, P00946); PTS system glucose-specific EIICB component (ptsG, b1101, P69786); PTS system mannose-specific EIIAB component (manX, b1817, P69797); Phosphocarrier protein HPr (ptsH, b2415, P0AA04); Phosphomannomutase (manB, b2048, P24175); UDP-glucose 6-dehydrogenase (ugd, b2028, P76373); UTP--glucose-1-phosphate uridylyltransferase_ (galU, b1236, P0AEP3)

Metabolites
Alpha-D-glucose 6-phosphate; D-Fructose; D-allopyranose; D-tagatofuranose 6-phosphate; Fructose 6-phosphate; GDP-4-Dehydro-6-deoxy-D-mannose; GDP-L-Fucose; Guanosine diphosphate mannose; Guanosine triphosphate; Hydrogen ion; NAD; NADH; NADP; NADPH; Pyrophosphate; UDP-Glucose; UDP-Glucuronic acid; Uridine diphosphategalactose; Uridine triphosphate; Water; b-D-Glucose; beta-D-Fructose 6-phosphate; beta-D-Glucose 6-phosphate